A KEGG organism pathway
Organism: Iamia sp. SCSIO 61187 (Prokaryotes > Bacteria > Actinomycetota > Iamia)
Genes are placed on KEGG's reference pathway by orthology. The organism may not use every step.

Reaction sequence 1:
1. Glycine + Lipoylprotein <=> [Protein]-S8-aminomethyldihydrolipoyllysine + CO2 (R03425, EC 1.4.4.2). Catalysed by glycine cleavage system P protein (glycine dehydrogenase): gcvP (HC251_11230).
2. [Protein]-S8-aminomethyldihydrolipoyllysine + Tetrahydrofolate <=> Dihydrolipoylprotein + 5,10-Methylenetetrahydrofolate + Ammonia (R04125, EC 2.1.2.10). Catalysed by glycine cleavage system T protein (aminomethyltransferase): gcvT (HC251_11235).
3. Dihydrolipoylprotein <=> Lipoylprotein. Dihydrolipoylprotein + NAD+ <=> Lipoylprotein + NADH + H+ (R03815, EC 1.8.1.4). Catalysed by dihydrolipoyl dehydrogenase: lpdA (HC251_07725), lpdA (HC251_19285), lpdA (HC251_25055).
4. From the substrate of step 2: Glycine + Tetrahydrofolate => Ammonia + 5,10-Methylenetetrahydrofolate. Glycine + Tetrahydrofolate + NAD+ <=> 5,10-Methylenetetrahydrofolate + Ammonia + CO2 + NADH + H+ (R01221, EC 1.4.1.27). Catalysed by glycine cleavage system P protein (glycine dehydrogenase): gcvP; dihydrolipoyl dehydrogenase: lpdA; glycine cleavage system T protein (aminomethyltransferase): gcvT; glycine cleavage system H protein: gcvH (HC251_11260).

Reaction sequence 2 (genes listed for only part of it):
1. Pyruvate + Thiamin diphosphate => 2-(alpha-Hydroxyethyl)thiamine diphosphate. Pyruvate + Thiamin diphosphate <=> 2-(alpha-Hydroxyethyl)thiamine diphosphate + CO2 (R00014, EC 1.2.4.1). Catalysed by pyruvate dehydrogenase E1 component: aceE (HC251_07650).
2. 2-(alpha-Hydroxyethyl)thiamine diphosphate + Enzyme N6-(lipoyl)lysine <=> [Dihydrolipoyllysine-residue acetyltransferase] S-acetyldihydrolipoyllysine + Thiamin diphosphate (R03270, EC 1.2.4.1). Catalysed by pyruvate dehydrogenase E1 component: aceE.
3. [Dihydrolipoyllysine-residue acetyltransferase] S-acetyldihydrolipoyllysine => Acetyl-CoA + Enzyme N6-(dihydrolipoyl)lysine. Reaction R02569. No gene is listed for this step.
  Alternative to steps 1-3: Pyruvate => Acetyl-CoA. Pyruvate + CoA + NAD+ <=> Acetyl-CoA + CO2 + NADH + H+ (R00209, EC 1.2.1.104). Catalysed by pyruvate dehydrogenase E1 component: aceE; dihydrolipoyl dehydrogenase: lpdA. Alternatively: 2 Reduced ferredoxin + Acetyl-CoA + CO2 + 2 H+ <=> 2 Oxidized ferredoxin + Pyruvate + CoA (R01196, EC 1.2.7.1). Catalysed by pyruvate-ferredoxin/flavodoxin oxidoreductase: nifJ (HC251_22435). Alternatively: Pyruvate + CoA + Oxidized flavodoxin <=> Acetyl-CoA + CO2 + Reduced flavodoxin (R10866, EC 1.2.8.1). Catalysed by pyruvate-ferredoxin/flavodoxin oxidoreductase: nifJ.
4. Enzyme N6-(dihydrolipoyl)lysine <=> Enzyme N6-(lipoyl)lysine. Enzyme N6-(dihydrolipoyl)lysine + NAD+ <=> Enzyme N6-(lipoyl)lysine + NADH + H+ (R07618, EC 1.8.1.4). Catalysed by dihydrolipoyl dehydrogenase: lpdA.

Reaction sequence 3 (genes listed for only part of it):
1. Octanoyl-[acp] => [Lipoyl-carrier protein E2]-N6-octanoyl-L-lysine. Reaction R12427. No gene is listed for this step.
2. [Lipoyl-carrier protein E2]-N6-octanoyl-L-lysine => Enzyme N6-(dihydrolipoyl)lysine. [Lipoyl-carrier protein E2]-N6-octanoyl-L-lysine + [Fe-S] cluster scaffold protein carrying a [4Fe-4S]2+ cluster + 2 S-Adenosyl-L-methionine + 2 Reduced [2Fe-2S] ferredoxin + 8 H+ <=> Enzyme N6-(dihydrolipoyl)lysine + [Fe-S] cluster scaffold protein + 2 Hydrogen sulfide + 4 Fe2+ + 2 L-Methionine + 2 5'-Deoxyadenosine + 2 Oxidized [2Fe-2S] ferredoxin (R12423, EC 2.8.1.8). Catalysed by lipoyl synthase: lipA (HC251_07735).
3. From the substrate of step 1: Octanoyl-[acp] => [Glycine cleavage system H]-N6-octanoyl-L-lysine. Reaction R12428. No gene is listed for this step.
4. [Glycine cleavage system H]-N6-octanoyl-L-lysine => Dihydrolipoylprotein. [Glycine cleavage system H]-N6-octanoyl-L-lysine + [Fe-S] cluster scaffold protein carrying a [4Fe-4S]2+ cluster + 2 S-Adenosyl-L-methionine + 2 Reduced [2Fe-2S] ferredoxin + 8 H+ <=> Dihydrolipoylprotein + [Fe-S] cluster scaffold protein + 2 Hydrogen sulfide + 4 Fe2+ + 2 L-Methionine + 2 5'-Deoxyadenosine + 2 Oxidized [2Fe-2S] ferredoxin (R12424, EC 2.8.1.8). Catalysed by lipoyl synthase: lipA.

Further reactions:
  Links Enzyme N6-(dihydrolipoyl)lysine + 2-Methylpropanoyl-CoA and [Dihydrolipoyllysine-residue (2-methylpropanoyl)transferase] S-(2-methylpropanoyl)dihydrolipoyllysine. 2-Methylpropanoyl-CoA + Enzyme N6-(dihydrolipoyl)lysine <=> CoA + [Dihydrolipoyllysine-residue (2-methylpropanoyl)transferase] S-(2-methylpropanoyl)dihydrolipoyllysine (R02662, EC 2.3.1.168). Catalysed by 2-oxoisovalerate dehydrogenase E2 component (dihydrolipoyl transacylase): HC251_07730.
  Links Enzyme N6-(dihydrolipoyl)lysine + (S)-2-Methylbutanoyl-CoA and [Dihydrolipoyllysine-residue (2-methylpropanoyl)transferase] S-(2-methylbutanoyl)dihydrolipoyllysine. (S)-2-Methylbutanoyl-CoA + Enzyme N6-(dihydrolipoyl)lysine <=> CoA + [Dihydrolipoyllysine-residue (2-methylpropanoyl)transferase] S-(2-methylbutanoyl)dihydrolipoyllysine (R03174, EC 2.3.1.168). Catalysed by 2-oxoisovalerate dehydrogenase E2 component (dihydrolipoyl transacylase): HC251_07730.
  Links Enzyme N6-(dihydrolipoyl)lysine + 3-Methylbutanoyl-CoA and [Dihydrolipoyllysine-residue (2-methylpropanoyl)transferase] S-(3-methylbutanoyl)dihydrolipoyllysine. 3-Methylbutanoyl-CoA + Enzyme N6-(dihydrolipoyl)lysine <=> CoA + [Dihydrolipoyllysine-residue (2-methylpropanoyl)transferase] S-(3-methylbutanoyl)dihydrolipoyllysine (R04097, EC 2.3.1.168). Catalysed by 2-oxoisovalerate dehydrogenase E2 component (dihydrolipoyl transacylase): HC251_07730.
  2-Oxoglutarate + Thiamin diphosphate => 3-Carboxy-1-hydroxypropyl-ThPP. 2-Oxoglutarate + Thiamin diphosphate <=> 3-Carboxy-1-hydroxypropyl-ThPP + CO2 (R00621, EC 1.2.4.2). Catalysed by multifunctional 2-oxoglutarate metabolism enzyme: HC251_09280.
  3-Carboxy-1-hydroxypropyl-ThPP + Enzyme N6-(lipoyl)lysine <=> [Dihydrolipoyllysine-residue succinyltransferase] S-succinyldihydrolipoyllysine + Thiamin diphosphate (R03316, EC 1.2.4.2). Catalysed by multifunctional 2-oxoglutarate metabolism enzyme: HC251_09280.
  Links Thiamin diphosphate + 3-Methyl-2-oxobutanoic acid and 2-Methyl-1-hydroxypropyl-ThPP. 3-Methyl-2-oxobutanoic acid + Thiamin diphosphate <=> 2-Methyl-1-hydroxypropyl-ThPP + CO2 (R07599, EC 1.2.4.4). Catalysed by 2-oxoisovalerate dehydrogenase E1 component: HC251_23175.
  Links 2-Methyl-1-hydroxypropyl-ThPP + Enzyme N6-(lipoyl)lysine and Thiamin diphosphate + [Dihydrolipoyllysine-residue (2-methylpropanoyl)transferase] S-(2-methylpropanoyl)dihydrolipoyllysine. 2-Methyl-1-hydroxypropyl-ThPP + Enzyme N6-(lipoyl)lysine <=> [Dihydrolipoyllysine-residue (2-methylpropanoyl)transferase] S-(2-methylpropanoyl)dihydrolipoyllysine + Thiamin diphosphate (R07600, EC 1.2.4.4). Catalysed by 2-oxoisovalerate dehydrogenase E1 component: HC251_23175.
  Links Thiamin diphosphate + 4-Methyl-2-oxopentanoate and 3-Methyl-1-hydroxybutyl-ThPP. 4-Methyl-2-oxopentanoate + Thiamin diphosphate <=> 3-Methyl-1-hydroxybutyl-ThPP + CO2 (R07601, EC 1.2.4.4). Catalysed by 2-oxoisovalerate dehydrogenase E1 component: HC251_23175.
  Links 3-Methyl-1-hydroxybutyl-ThPP + Enzyme N6-(lipoyl)lysine and Thiamin diphosphate + [Dihydrolipoyllysine-residue (2-methylpropanoyl)transferase] S-(3-methylbutanoyl)dihydrolipoyllysine. 3-Methyl-1-hydroxybutyl-ThPP + Enzyme N6-(lipoyl)lysine <=> [Dihydrolipoyllysine-residue (2-methylpropanoyl)transferase] S-(3-methylbutanoyl)dihydrolipoyllysine + Thiamin diphosphate (R07602, EC 1.2.4.4). Catalysed by 2-oxoisovalerate dehydrogenase E1 component: HC251_23175.
  Links Thiamin diphosphate + (S)-3-Methyl-2-oxopentanoic acid and 2-Methyl-1-hydroxybutyl-ThPP. (S)-3-Methyl-2-oxopentanoic acid + Thiamin diphosphate <=> 2-Methyl-1-hydroxybutyl-ThPP + CO2 (R07603, EC 1.2.4.4). Catalysed by 2-oxoisovalerate dehydrogenase E1 component: HC251_23175.
  Links 2-Methyl-1-hydroxybutyl-ThPP + Enzyme N6-(lipoyl)lysine and Thiamin diphosphate + [Dihydrolipoyllysine-residue (2-methylpropanoyl)transferase] S-(2-methylbutanoyl)dihydrolipoyllysine. 2-Methyl-1-hydroxybutyl-ThPP + Enzyme N6-(lipoyl)lysine <=> [Dihydrolipoyllysine-residue (2-methylpropanoyl)transferase] S-(2-methylbutanoyl)dihydrolipoyllysine + Thiamin diphosphate (R07604, EC 1.2.4.4). Catalysed by 2-oxoisovalerate dehydrogenase E1 component: HC251_23175.
  [Dihydrolipoyllysine-residue succinyltransferase] S-succinyldihydrolipoyllysine => Succinyl-CoA + Enzyme N6-(dihydrolipoyl)lysine. Succinyl-CoA + Enzyme N6-(dihydrolipoyl)lysine <=> CoA + [Dihydrolipoyllysine-residue succinyltransferase] S-succinyldihydrolipoyllysine (R02570, EC 2.3.1.61). Catalysed by multifunctional 2-oxoglutarate metabolism enzyme: HC251_09280.
  (R)-Lipoate => Lipoyl-AMP. ATP + (R)-Lipoate <=> Diphosphate + Lipoyl-AMP (R07770, EC 6.3.1.20). Catalysed by lipoate---protein ligase: HC251_10360.
  Octanoic acid => [Lipoyl-carrier protein E2]-N6-octanoyl-L-lysine. ATP + Octanoic acid + Lipoyl-carrier protein E2 <=> [Lipoyl-carrier protein E2]-N6-octanoyl-L-lysine + AMP + Diphosphate (R12429, EC 6.3.1.20). Catalysed by lipoate---protein ligase: HC251_10360.
  (R)-Lipoate => Lipoylprotein. ATP + (R)-Lipoate + Glycine cleavage system H <=> Lipoylprotein + AMP + Diphosphate (R12433, EC 6.3.1.20). Catalysed by lipoate---protein ligase: HC251_10360.
  Dihydrolipoate => Dihydrolipoyl-AMP. ATP + Dihydrolipoate <=> Dihydrolipoyl-AMP + Diphosphate (R12434). Catalysed by lipoate---protein ligase: HC251_10360.
  (R)-Lipoate => Enzyme N6-(lipoyl)lysine. ATP + (R)-Lipoate + Lipoyl-carrier protein E2 <=> Enzyme N6-(lipoyl)lysine + AMP + Diphosphate (R12449, EC 6.3.1.20). Catalysed by lipoate---protein ligase: HC251_10360.

The pathway described above: Lipoic acid metabolism - Iamia sp. SCSIO 61187
KEGG pathway iam00785
Class: Metabolism > Metabolism of cofactors and vitamins

Modules complete in this genome:
  Glycine cleavage system (M00621)
  Pyruvate oxidation, pyruvate => acetyl-CoA (M00307)
